# Lysine degradation - Methanobrevibacter olleyae
KEGG pathway mol00310
Organism: Methanobrevibacter olleyae (Prokaryotes > Archaea > Methanobacteriota > Methanobrevibacter)
Genes are placed on KEGG's reference pathway by orthology. The organism may not use every step.
Class: Metabolism > Amino acid metabolism

[Reactions]
(S)-3-Hydroxybutanoyl-CoA <=> Acetoacetyl-CoA. (S)-3-Hydroxybutanoyl-CoA + NAD+ <=> Acetoacetyl-CoA + NADH + H+ (R01975, EC 1.1.1.35). Catalysed by 3-hydroxyacyl-CoA dehydrogenase: YLM1_0538.
Acetoacetyl-CoA => Acetyl-CoA. 2 Acetyl-CoA <=> CoA + Acetoacetyl-CoA (R00238, EC 2.3.1.9). Catalysed by acetyl-CoA C-acetyltransferase: YLM1_1129.
Enzyme N6-(dihydrolipoyl)lysine => Enzyme N6-(lipoyl)lysine. Enzyme N6-(dihydrolipoyl)lysine + NAD+ <=> Enzyme N6-(lipoyl)lysine + NADH + H+ (R07618, EC 1.8.1.4). Catalysed by dihydrolipoyl dehydrogenase: YLM1_0141.
4-Trimethylammoniobutanal => 4-Trimethylammoniobutanoate. 4-Trimethylammoniobutanal + NAD+ + H2O <=> 4-Trimethylammoniobutanoate + NADH + H+ (R03283, EC 1.2.1.3). Catalysed by aldehyde dehydrogenase (NAD+): YLM1_1594.
